A KEGG organism pathway
Organism: Crassaminicella thermophila (Prokaryotes > Bacteria > Clostridia > Crassaminicella)
Projected from a reference pathway through KEGG orthologs, so not all of it need apply to this organism.

[Genes]
FQB35_13655: undecaprenyl/decaprenyl-phosphate alpha-N-acetylglucosaminyl 1-phosphate transferase [K02851; EC 2.7.8.33, 2.7.8.35]

Name of this pathway: O-Antigen repeat unit biosynthesis - Crassaminicella thermophila
KEGG pathway crs00542
Class: Metabolism > Glycan biosynthesis and metabolism
